Organism: Arabidopsis thaliana
Source: MapMan bin assignment (MapMan store resource 532)

Genes assigned to this bin (2):
- CAN (Ca-2+ dependent nuclease)
- AtCaN2 (Ca(2+)-dependent nuclease family protein)

MapMan bin: Chromatin organisation > DNA homeostasis > DNA endonuclease (CAN)
Identifier: 12.6.1
Parent bin: Chromatin organisation > DNA homeostasis
